One subsystem of 1076744.3 (emmamglass/ProbioticsAndWomensHealth), a genome-scale metabolic model of Allofranklinella schreckenbergeri: 10 reactions and 15 genes.
The model file names no subsystems; reactions are grouped by the subsystem or pathway that their identifiers have in BiGG, VMH, KEGG or MetaCyc, so a group may be only a fragment of its pathway.
Identifiers like acra:BSY15_1153 are KEGG genes, often of other species, which seem to stand in for this genome's matching genes.

1. (S)-2,3,4,5-tetrahydropyridine-2,6-dicarboxylate:NAD(P)+ oxidoreductase, EC 1.3.1.26
   tetrahydrodipicolinate + NAD ⇌ Dihydrodipicolinate + NADH + H+  (cytosol)
   Genes: acra:BSY15_1153

2. (S)-2,3,4,5-tetrahydropyridine-2,6-dicarboxylate:NAD(P)+ oxidoreductase, EC 1.3.1.26
   NADP + tetrahydrodipicolinate ⇌ NADPH + H+ + Dihydrodipicolinate  (cytosol)
   Genes: acra:BSY15_1153

3. N-Succinyl-L-2,6-Diaminoheptanedioate:2-Oxoglutarate Amino-Transferase, EC 2.6.1.17
   N-Succinyl-L-2,6-diaminopimelate + 2-Oxoglutarate ⇌ N-Succinyl-L-2-amino-6-oxopimelate + L-Glutamate  (cytosol)
   Genes: mela:C6568_14350 or ctes:O987_15165

4. 2-Aminoadipic Aminotransferase, EC 2.6.1.39
   L-2-Aminoadipate + 2-Oxoglutarate ⇌ 2-Oxoadipate + L-Glutamate  (cytosol)
   Genes: dac:Daci_2829 or kbs:EPA93_25850

5. Succinyl-Coa:2,3,4,5-Tetrahydropyridine-2,6-Dicarboxylate N-Succinyltransferase, EC 2.3.1.117
   H2O + Succinyl-CoA + tetrahydrodipicolinate ⇌ N-Succinyl-L-2-amino-6-oxopimelate + CoA  (cytosol)
   Genes: ajs:Ajs_2067

6. N-Succinyl-LL-2,6-diaminoheptanedioate amidohydrolase, EC 3.5.1.18
   N-Succinyl-L-2,6-diaminopimelate + H2O ⇌ Succinate + LL-2,6-Diaminopimelate  (cytosol)
   Genes: adn:Alide_2270

7. DAPE, EC 5.1.1.7
   LL-2,6-Diaminopimelate ⇌ meso-2,6-Diaminopimelate  (cytosol)
   Genes: cke:B5M06_02445

8. Udp-N-Acetylmuramoyl-L-Alanyl-D-Glutamate:(L)-Meso-2,6-Diaminoheptanedioate Gamma-Ligase (Adp-Forming), EC 6.3.2.13
   meso-2,6-Diaminopimelate + UDP-N-acetylmuramoyl-L-alanyl-D-glutamate + ATP → UDP-N-acetylmuramoyl-L-alanyl-D-gamma-glutamyl-meso-2-6-diaminopimelate + ADP + Phosphate + H+  (cytosol)
   Genes: smur:BWP33_05770 or cke:B5M06_02385

9. UDP-N-acetylmuramoyl-L-alanyl-D-glutamyl-meso-2,6-diaminopimeloyl-D-alanyl-D-alanine synthetase, EC 6.3.2.10, 6.3.2.15
   Ala-Ala + UDP-N-acetylmuramoyl-L-alanyl-D-gamma-glutamyl-meso-2-6-diaminopimelate + ATP ⇌ ADP + Phosphate + H+ + UDP-N-acetylmuramoyl-L-alanyl-D-glutamyl-6-carboxy-L-lysyl-D-alanyl- D-alanine  (cytosol)
   Genes: halk:CUU95_12670 or slac:SKTS_14590 or dpy:BA022_17505 or hmo:HM1_1592

10. DAP-decarboxylase, EC 4.1.1.20
   H+ + meso-2,6-Diaminopimelate → L-Lysine + CO2  (cytosol)
   Genes: cof:FOZ74_11905

Subsystem: Lysine biosynthesis